Organism: Camptotheca acuminata
Source: CacuminataCyc enzyme list, placed on PMN pathways by enzyme name (computationally predicted pathway/genome database)

Reaction steps:
1. 4-coumarate + coenzyme A + ATP => (E)-4-coumaroyl-CoA + AMP + diphosphate (EC 6.2.1.12)
   enzyme: 4-coumarate--CoA ligase, encoded by CACGENE07931, CACGENE12269, CACGENE18339, CACGENE02404, CACGENE04011
2. (E)-4-coumaroyl-CoA + 2-oxoglutarate + dioxygen => 2,4-dihydroxycinnamoyl-CoA + succinate + CO2 (EC 1.14.11)
   enzyme: 4-coumaroyl 2-hydroxylase, encoded by CACGENE25533, CACGENE25534, CACGENE09271, CACGENE26687, CACGENE13976, CACGENE05493
3. 2,4-dihydroxycinnamoyl-CoA => umbelliferone + coenzyme A (spontaneous)

Genes (11): CACGENE07931, CACGENE12269, CACGENE18339, CACGENE02404, CACGENE04011, CACGENE25533, CACGENE25534, CACGENE09271, CACGENE26687, CACGENE13976, CACGENE05493

This is the pathway umbelliferone biosynthesis

Identifier: PWY-6982
Pathway class: Coumarins Biosynthesis
Linked pathways: 4-coumarate -> phenylpropanoid biosynthesis, initial reactions
Evidence in the reference record: computational

Summary (from the reference record of this pathway):
Umbelliferone is a coumarin found in all higher plants and an important intermediate in the synthesis of more complex derivatives, such as poly-hydroxylated/methoxylated/prenylated coumarins, furanocoumarins and pyranocoumarins. Early tracer experiments performed with Anthoxanthum nitens (vanilla grass) and Melilotus officinalis [PMID 13805037] and with Lavandula angustifolia (lavender) [PMID 13873722] showed that cinnamate is incorporated into coumarin and 7-hydroxycoumarins and that para-hydroxylation was a prerequisite for ortho-hydroxylation. These observations lead to proposing that umbelliferone is formed after the ortho-hydroxylation of 4-coumarate that leads to synthesis of 2,4-dihydroxycinnamate, and that the latter is subsequently transformed into umbelliferone by the spontaneous closure of the lactone ring, which occurs under acidic or neutral conditions (reviewed in ). 4-coumaroyl 2'-hydroxylase, a 2-oxoglutarate-dependent dioxygenase enzyme that catalyzes this hydroxylation, was identified much later from the common rue, Ruta graveolens [PMID 22168819]. The purified enzyme could not accept 4-coumarate, but catalyzed the hydroxylation of the activated form 4-coumaroyl-CoA, producing 2,4-dihydroxycinnamate which undergoes spontaneous lactonization to form umbelliferone. The same enzyme can also hydroxylate 6'-hydroxyferuloyl-CoA, forming 6'-hydroxyferuloyl-CoA that lactonizes spontaneously to form scopoletin [PMID 22168819] (see scopoletin biosynthesis). and
